Pathway: Protein processing in endoplasmic reticulum - Dermatophagoides farinae (American house dust mite)
KEGG pathway dfr04141
Organism: Dermatophagoides farinae (American house dust mite) (Eukaryotes > Animals > other Arthropods > Chelicerates)
Projected from a reference pathway through KEGG orthologs, so not all of it need apply to this organism.
Only part of this genome's gene assignments is listed here.
Class: Genetic Information Processing > Folding, sorting and degradation

The endoplasmic reticulum (ER) is a subcellular organelle where proteins are folded with the help of lumenal chaperones. Newly synthesized peptides enter the ER via the sec61 pore and are glycosylated. Correctly folded proteins are packaged into transport vesicles that shuttle them to the Golgi complex. Misfolded proteins are retained within the ER lumen in complex with molecular chaperones. Proteins that are terminally misfolded bind to BiP and are directed toward degradation through the proteasome in a process called ER-associated degradation (ERAD). Accumulation of misfolded proteins in the ER causes ER stress and activates a signaling pathway called the unfolded protein response (UPR). In certain severe situations, however, the protective mechanisms activated by the UPR are not sufficient to restore normal ER function and cells die by apoptosis.

## Interactions and regulation (reference wiring, genes placed by orthology)
- Key: -> activation, -| inhibition, => induced expression, =| repressed expression, --- binding, -+- dissociation, ..> indirect effect, -/- lost interaction, ... state change.
- Sec13 --- Sec23/Sec24AB/124496309 [SEC24]; Sar1
- 124494095 [PREB] -> Sar1
- Ero1L -> Pdi group (Pdi, 124498871 [PDIA4], 124490541 [PDIA6], 124490546 [PDIA6], 124496266 [ERP29], 124494432 [TXNDC5])
- 124500006 [BCAP31] --- the complex of l(1)G0320 group (l(1)G0320, SsRbeta, Tapdelta, 124495786 [SSR3]) + Sec61alpha/Sec61beta/142597772 [SEC61G]
- Svip -| p47/124498331 [UBXN1_4]/124493248 [UBXN6]; Npl4
- Svip --- TER94/142598131 [VCP]
- p47/124498331 [UBXN1_4]/124493248 [UBXN6] --- TER94/142598131 [VCP]
- Npl4 --- TER94/142598131 [VCP]
- 124492908 [EIF2AK3] -> eIF2alpha (phosphorylation)
- eIF2alpha -> 124492700 [ATF4]
- 124493863 [ERN1] -> 124499800 [XBP1]
- Ask1 -> 124491813 [MAP2K7]
- 124491813 [MAP2K7] -> 124494297 [JNK]/124496519 [JNK]

## Genes
- GCS1 (124495038): mannosyl-oligosaccharide glucosidase-like [K01228; EC 3.2.1.106]
- alpha-Man-Ia (124490698): mannosyl-oligosaccharide 1,2-alpha-mannosidase IA-like [K01230; EC 3.2.1.113]
- 124491004: mannosyl-oligosaccharide alpha-1,2-mannosidase IA-like [K01230; EC 3.2.1.113]
- Pngl (124493870): peptide-N(4)-(N-acetyl-beta- glucosaminyl)asparagine amidase-like [K01456; EC 3.5.1.52]
- 124493341: apoptosis regulator BAX [K02159]
- 124492315: uncharacterized protein LOC124492315 [K03094]
- eIF2alpha (124498129): eukaryotic translation initiation factor 2 subunit 1-like [K03237]
- 124490205: LOW QUALITY PROTEIN: heat shock cognate 71 kDa protein-like [K03283]
- 124490206: heat shock 70 kDa protein II-like isoform X1 [K03283]
- 124490419: heat shock cognate 71 kDa protein isoform X1 [K03283]
- 124492425: heat shock 70 kDa protein 1-like [K03283]
- 124497122: heat shock-related 70 kDa protein 2-like [K03283]
- 124500330: heat shock 70 kDa protein 1A-like [K03283]
- Cul1 (124493450): cullin 1 [K03347]
- 124497975: E3 ubiquitin-protein ligase RBX1-like [K03868; EC 2.3.2.32]
- Hsp83 (124496645): heat shock protein 83-like [K04079]
- 124498301: heat shock protein 83-like [K04079]
- 124492700: uncharacterized protein LOC124492700 [K04374]
- Ask1 (124500604): LOW QUALITY PROTEIN: mitogen-activated protein kinase kinase kinase 15-like [K04426; EC 2.7.11.25]
- 124491813: protein kinase wis1-like isoform X1 [K04431; EC 2.7.12.2]
- 124494297: stress-activated protein kinase JNK-like [K04440; EC 2.7.11.24]
- 124496519: stress-activated protein kinase JNK-like [K04440; EC 2.7.11.24]
- Ubqn (124494170): LOW QUALITY PROTEIN: ubiquilin-4-like [K04523]
- 124500195: ubiquitin-conjugating enzyme E2 J2-like [K04554; EC 2.3.2.23]
- Ubc7 (124495570): ubiquitin-conjugating enzyme E2 G2-like [K04555; EC 2.3.2.23]
- Tapdelta (124498830): translocon-associated protein subunit delta-like [K04571]
- GCS2alpha (124496220): neutral alpha-glucosidase AB-like isoform X1 [K05546; EC 3.2.1.207]
- 124492186: ubiquitin-conjugating enzyme E2-17 kDa [K06689; EC 2.3.2.23]
- 124492187: ubiquitin-conjugating enzyme E2 D [K06689; EC 2.3.2.23]
- Stt3B (124494081): dolichyl-diphosphooligosaccharide--protein glycosyltransferase subunit STT3B-like [K07151; EC 2.4.99.18]
- Stt3A (124495970): dolichyl-diphosphooligosaccharide--protein glycosyltransferase subunit STT3A-like [K07151; EC 2.4.99.18]
- 142597772: protein transport protein SEC61 subunit gamma and related proteins [K07342]
- S2P (124498799): membrane-bound transcription factor site-2 protease-like [K07765; EC 3.4.24.85]
- Sar1 (124495919): GTP-binding protein SAR1-like [K07953; EC 3.6.5.-]
- Cnx99A (124492592): calnexin-like [K08054]
- ERp60 (124497064): protein disulfide-isomerase A3-like [K08056; EC 5.3.4.1]
- Calr (124498313): calreticulin [K08057]
- GCS2beta (124495503): protein kinase C substrate 80K-H [K08288]
- S1P (124492018): membrane-bound transcription factor site-1 protease-like [K08653; EC 3.4.21.112]
- 124493863: serine/threonine-protein kinase/endoribonuclease IRE1-like [K08852; EC 2.7.11.1, 3.1.26.-]
- 124492908: eukaryotic translation initiation factor 2-alpha kinase-like [K08860; EC 2.7.11.1]
- 124499800: LOW QUALITY PROTEIN: uncharacterized protein DDB_G0290803-like [K09027]
- Atf6 (124499591): cyclic AMP-dependent transcription factor ATF-6 beta [K09049]
- Sec61beta (124499115): protein transport protein Sec61 subunit beta-like isoform X1 [K09481]
- 124493376: heat shock protein 110kDa [K09485]
- Grp170 (124491532): hypoxia up-regulated 1 [K09486]
- Gp93 (124490424): endoplasmin-like [K09487]
- 124497619: endoplasmic reticulum chaperone BiP-like [K09490; EC 5.6.1.10]
- 124497948: endoplasmic reticulum chaperone BiP-like [K09490; EC 5.6.1.10]
- shv (124493817): DnaJ homolog subfamily B member 11 [K09517]
- 124496989: DnaJ homolog subfamily B member 12 [K09518]
- P58IPK (124493008): DnaJ homolog subfamily C member 3 [K09523]
- 124493896: dnaJ homolog subfamily C member 5-like [K09525]
- Sec63 (124489932): translocation protein SEC63 [K09540]
- 124492093: BCL2-associated athanogene 2 [K09556]
- STUB1 (124494018): E3 ubiquitin-protein ligase CHIP-like [K09561; EC 2.3.2.27]
- Pdi (124496673): protein disulfide-isomerase-like isoform X1 [K09580; EC 5.3.4.1]
- 124498871: protein disulfide-isomerase A4-like [K09582; EC 5.3.4.1]
- 124490541: protein disulfide-isomerase A6 homolog [K09584; EC 5.3.4.1]
- 124490546: uncharacterized protein LOC124490546 [K09584; EC 5.3.4.1]
- 124496266: endoplasmic reticulum resident protein 29-like [K09586]
- ergic53 (124490976): LOW QUALITY PROTEIN: protein ERGIC-53-like [K10080]
- 124492888: VIP36-like protein [K10082]
- 124493999: ER degradation enhancer, mannosidase alpha-like 1 [K10084]
- 124490301: ER degradation enhancer, mannosidase alpha-like 2 [K10085]
- 124499521: ER degradation enhancer, mannosidase alpha-like 3 [K10086]
- Ube2g1 (124497540): ubiquitin-conjugating enzyme E2 G1-like [K10575; EC 2.3.2.23]
- 124492744: ubiquitin-conjugating enzyme E2 J1-like [K10578; EC 2.3.2.23]
- Ube4B (124493530): ubiquitin conjugation factor E4 B-like [K10597; EC 2.3.2.27]
- sip3 (124490467): E3 ubiquitin-protein ligase synoviolin B-like [K10601; EC 2.3.2.27]
- 124500396: E3 ubiquitin-protein ligase synoviolin A-like [K10601; EC 2.3.2.27]
- 124491093: E3 ubiquitin-protein ligase AMFR-like [K10636; EC 2.3.2.36]
- 124491438: LOW QUALITY PROTEIN: E3 ubiquitin-protein ligase MARCHF6-like [K10661; EC 2.3.2.27]
- 124499400: E3 ubiquitin-protein ligase RNF185-like [K10666; EC 2.3.2.27]
- Rad23 (124490829): UV excision repair protein RAD23 [K10839]
- Sec61alpha (124493625): protein transport protein Sec61 subunit alpha-like 1 [K10956]
- Ero1L (124490824): ERO1-like protein beta [K10976; EC 1.8.4.-]
- Der-1 (124496938): Derlin-1 [K11519]
- Uggt (124496243): UDP-glucose:glycoprotein glucosyltransferase [K11718; EC 2.4.1.-]
- Trp1 (124492471): translocation protein SEC62-like [K12275]
- 124498649: dolichyl-diphosphooligosaccharide---protein glycosyltransferase subunit 1 (ribophorin I) [K12666]
- OstDelta (124497620): dolichyl-diphosphooligosaccharide---protein glycosyltransferase subunit 2 (ribophorin II) [K12667]
- Dad1 (124489870): dolichyl-diphosphooligosaccharide---protein glycosyltransferase subunit DAD1/OST2 [K12668]
- Ost48 (124500550): dolichyl-diphosphooligosaccharide---protein glycosyltransferase subunit DDOST/WBP1 [K12670]
- l(1)G0320 (124491987): translocon-associated protein subunit alpha-like [K13249]
- SsRbeta (124493439): translocon-associated protein subunit beta-like [K13250]
- 124495786: translocon-associated protein subunit gamma-like [K13251]
- TER94 (124495754): transitional endoplasmic reticulum ATPase TER94-like [K13525]
- 142598131: transitional endoplasmic reticulum ATPase [K13525]
- 124490889: ubiquitin thioesterase OTU1 [K13719; EC 3.1.2.-]
- 124494432: thioredoxin domain-containing protein 5-like [K13984; EC 5.3.4.1]
- Der-2 (124496977): Derlin-2/3 [K13989]
- 124499037: ribosome-binding protein 1 [K14000]
- Sil1 (124492352): nucleotide exchange factor SIL1 [K14001]
- 124494095: prolactin regulatory element-binding protein-like [K14003]
- Sec13 (124492138): protein SEC13 homolog [K14004]
- Sec23 (124492947): protein transport protein Sec23A-like [K14006]
- 124496309: protein transport protein Sec24C-like [K14007]
- Sec24AB (124497145): protein transport protein Sec24B-like [K14007]
- 124490726: endoplasmic reticulum lectin 1 [K14008]
- 124500006: B-cell receptor-associated protein 31 [K14009]
- TRAM (124495222): translocating chain-associated membrane protein 1 [K14010]
- 124493248: UBX domain-containing protein 6 [K14011]
- p47 (124490385): NSFL1 cofactor p47-like [K14012]
- Svip (124493358): small VCP/p97-interacting protein [K14014]
- Npl4 (124496587): nuclear protein localization protein 4 [K14015]
- Hrd3 (124491815): SEL1 protein [K14026]
- Ostgamma (124495977): dolichyl-diphosphooligosaccharide---protein glycosyltransferase subunit MAGT1/TUSC3 [K19478]
- 124493645: endoplasmic reticulum mannosyl-oligosaccharide 1,2-alpha-mannosidase-like [K23741; EC 3.2.1.209]
- 124498331: UBX domain-containing protein 1/4 [K24348]
- 124499250: oligosaccharyltransferase complex subunit OSTC [K26501]
- 124500008: dolichyl-diphosphooligosaccharide--protein glycosyltransferase subunit KCP2 [K28202]
